Agmatine biosynthesis in Photorhabdus aegyptia

Class: Amine and polyamine biosynthesis. Proteins placed by automatic annotation (unreviewed entries).

Sub-pathway: agmatine from L-arginine
Step 1 of 1: arginine decarboxylase (EC 4.1.1.19). Genes: speA (BA1DRAFT_01438, A0A022PNE8)
  L-arginine + H(+) = agmatine + CO2 [RHEA:17641]
